Carbohydrate metabolism > starch metabolism > biosynthesis > starch synthase activities
Glycine max, MapMan bin assignment (PLAZA 5.0)

Identifier: 3.2.2.4
Parent bin: Carbohydrate metabolism > starch metabolism > biosynthesis
Child terms with annotated genes: Carbohydrate metabolism > starch metabolism > biosynthesis > starch synthase activities > starch synthase (SSI) (2); Carbohydrate metabolism > starch metabolism > biosynthesis > starch synthase activities > starch synthase (SSII) (2); Carbohydrate metabolism > starch metabolism > biosynthesis > starch synthase activities > starch synthase (SSIII) (3); Carbohydrate metabolism > starch metabolism > biosynthesis > starch synthase activities > starch synthase (SSIV) (2); Carbohydrate metabolism > starch metabolism > biosynthesis > starch synthase activities > starch synthase (SS5) (1); Carbohydrate metabolism > starch metabolism > biosynthesis > starch synthase activities > granule-bound starch (amylose) synthase (4); Carbohydrate metabolism > starch metabolism > biosynthesis > starch synthase activities > amylose biosynthesis regulatory scaffold protein (2)

Carbohydrate metabolism > starch metabolism > biosynthesis > starch synthase activities > starch synthase (SSI) (2):
LOC100807354, LOC100814548

Carbohydrate metabolism > starch metabolism > biosynthesis > starch synthase activities > starch synthase (SSII) (2):
LOC100301883 LOC100301884

Carbohydrate metabolism > starch metabolism > biosynthesis > starch synthase activities > starch synthase (SSIII) (3):
- LOC100790973 (starch synthase 3, chloroplastic/amyloplastic)
- LOC100797872 (starch synthase 3, chloroplastic/amyloplastic)
- LOC100801729 (starch synthase 3, chloroplastic/amyloplastic)

Carbohydrate metabolism > starch metabolism > biosynthesis > starch synthase activities > starch synthase (SSIV) (2):
LOC100788308 LOC100804775

Carbohydrate metabolism > starch metabolism > biosynthesis > starch synthase activities > starch synthase (SS5) (1):
LOC100776823

Carbohydrate metabolism > starch metabolism > biosynthesis > starch synthase activities > granule-bound starch (amylose) synthase (4):
- LOC100037476 (granule-bound starch synthase)
- GBSSIa (granule bound starch synthase Ia)
- LOC100787590 (granule-bound starch synthase 1, chloroplastic/amyloplastic)
- LOC100817424 (granule-bound starch synthase 1, chloroplastic/amyloplastic)

Carbohydrate metabolism > starch metabolism > biosynthesis > starch synthase activities > amylose biosynthesis regulatory scaffold protein (2):
- LOC100795997 (protein PTST, chloroplastic)
- LOC100806282 (protein PTST, chloroplastic-like)
